Peptidoglycan biosynthesis in Musicola paradisiaca Ech703

Class: Cell wall biogenesis. Proteins placed by automatic annotation (unreviewed entries).

Member: D-alanine--D-alanine ligase (EC 6.3.2.4). Genes: ddl (Dd703_3243, C6CDD5)
  2 D-alanine + ATP = D-alanyl-D-alanine + ADP + phosphate + H(+) [RHEA:11224]
Member: UDP-N-acetylmuramate dehydrogenase (EC 1.3.1.98). Genes: murB (Dd703_3741, C6C4T9)
  UDP-N-acetyl-alpha-D-muramate + NADP(+) = UDP-N-acetyl-3-O-(1-carboxyvinyl)-alpha-D-glucosamine + NADPH + H(+) [RHEA:12248]
Member: glutamate racemase (EC 5.1.1.3). Genes: murI (Dd703_3782, C6C598)
  L-glutamate = D-glutamate [RHEA:12813]
Member: UDP-N-acetylmuramoyl-L-alanine--D-glutamate ligase (EC 6.3.2.9). Genes: murD (Dd703_0646, C6C9K6)
  UDP-N-acetyl-alpha-D-muramoyl-L-alanine + D-glutamate + ATP = UDP-N-acetyl-alpha-D-muramoyl-L-alanyl-D-glutamate + ADP + phosphate + H(+) [RHEA:16429]
Member: UDP-N-acetylglucosamine 1-carboxyvinyltransferase (EC 2.5.1.7). Genes: murA (Dd703_3644, C6C474)
  phosphoenolpyruvate + UDP-N-acetyl-alpha-D-glucosamine = UDP-N-acetyl-3-O-(1-carboxyvinyl)-alpha-D-glucosamine + phosphate [RHEA:18681]
Member: UDP-N-acetylmuramate--L-alanine ligase (EC 6.3.2.8). Genes: murC (Dd703_0649, C6C9K9)
  UDP-N-acetyl-alpha-D-muramate + L-alanine + ATP = UDP-N-acetyl-alpha-D-muramoyl-L-alanine + ADP + phosphate + H(+) [RHEA:23372]
Member: UDP-N-acetylmuramoyl-L-alanyl-D-glutamate--2,6-diaminopimelate ligase (EC 6.3.2.13). Genes: murE (Dd703_0643, C6C9K3)
  UDP-N-acetyl-alpha-D-muramoyl-L-alanyl-D-glutamate + meso-2,6-diaminopimelate + ATP = UDP-N-acetyl-alpha-D-muramoyl-L-alanyl-gamma-D-glutamyl-meso-2,6-diaminopimelate + ADP + phosphate + H(+) [RHEA:23676]
Member: peptidoglycan glycosyltransferase (EC 2.4.99.28). Genes: mtgA (Dd703_3629, C6C460), Dd703_0332 (C6C802), ftsW (Dd703_0647, C6C9K7), Dd703_2815 (C6CB64), mrdB (Dd703_1091, C6CC85)
  [GlcNAc-(1->4)-Mur2Ac(oyl-L-Ala-gamma-D-Glu-L-Lys-D-Ala-D-Ala)](n)-di-trans,octa-cis-undecaprenyl diphosphate + beta-D-GlcNAc-(1->4)-Mur2Ac(oyl-L-Ala-gamma-D-Glu-L-Lys-D-Ala-D-Ala)-di-trans,octa-cis-undecaprenyl diphosphate = [GlcNAc-(1->4)-Mur2Ac(oyl-L-Ala-gamma-D-Glu-L-Lys-D-Ala-D-Ala)](n+1)-di-trans,octa-cis-undecaprenyl diphosphate + di-trans,octa-cis-undecaprenyl diphosphate + H(+) [RHEA:23708]
Member: UDP-N-acetylmuramoyl-tripeptide--D-alanyl-D-alanine ligase (EC 6.3.2.10). Genes: murF (Dd703_0644, C6C9K4)
  D-alanyl-D-alanine + UDP-N-acetyl-alpha-D-muramoyl-L-alanyl-gamma-D-glutamyl-meso-2,6-diaminopimelate + ATP = UDP-N-acetyl-alpha-D-muramoyl-L-alanyl-gamma-D-glutamyl-meso-2,6-diaminopimeloyl-D-alanyl-D-alanine + ADP + phosphate + H(+) [RHEA:28374]
Member: phospho-N-acetylmuramoyl-pentapeptide-transferase (EC 2.7.8.13). Genes: mraY (Dd703_0645, C6C9K5)
  UDP-N-acetyl-alpha-D-muramoyl-L-alanyl-gamma-D-glutamyl-meso-2,6-diaminopimeloyl-D-alanyl-D-alanine + di-trans,octa-cis-undecaprenyl phosphate = di-trans,octa-cis-undecaprenyl diphospho-N-acetyl-alpha-D-muramoyl-L-alanyl-D-glutamyl-meso-2,6-diaminopimeloyl-D-alanyl-D-alanine + UMP [RHEA:28386]
Member: undecaprenyldiphospho-muramoylpentapeptide beta-N-acetylglucosaminyltransferase (EC 2.4.1.227). Genes: murG (Dd703_0648, C6C9K8)
  di-trans,octa-cis-undecaprenyl diphospho-N-acetyl-alpha-D-muramoyl-L-alanyl-D-glutamyl-meso-2,6-diaminopimeloyl-D-alanyl-D-alanine + UDP-N-acetyl-alpha-D-glucosamine = di-trans,octa-cis-undecaprenyl diphospho-[N-acetyl-alpha-D-glucosaminyl-(1->4)]-N-acetyl-alpha-D-muramoyl-L-alanyl-D-glutamyl-meso-2,6-diaminopimeloyl-D-alanyl-D-alanine + UDP + H(+) [RHEA:31227]
Other members. Genes: Dd703_1632 (C6C3T4), Dd703_1662 (C6C3W4), murJ (Dd703_2176, C6C7M1), Dd703_2295 (C6C8B3), ftsI (Dd703_0642, C6C9K2), Dd703_0926 (C6CB33), Dd703_1089 (C6CC83), mrdA (Dd703_1092, C6CC86), Dd703_3251 (C6CDE2)
